Aminoacyl-tRNA biosynthesis - Takifugu rubripes (torafugu)
KEGG pathway tru00970
Organism: Takifugu rubripes (torafugu) (Eukaryotes > Animals > Fishes > other Teleostei)
Projected from a reference pathway through KEGG orthologs, so not all of it need apply to this organism.
Class: Genetic Information Processing > Translation

Reactions:
* L-Tyrosine => L-Tyrosyl-tRNA(Tyr). ATP + L-Tyrosine + tRNA(Tyr) <=> AMP + Diphosphate + L-Tyrosyl-tRNA(Tyr) (R02918, EC 6.1.1.1). Catalysed by tyrosyl-tRNA synthetase: yars2 (101062180), yars1 (101077863).
* L-Alanine => L-Alanyl-tRNA. ATP + L-Alanine + tRNA(Ala) <=> AMP + Diphosphate + L-Alanyl-tRNA (R03038, EC 6.1.1.7). Catalysed by alanyl-tRNA synthetase: aars2 (101068407), aars1 (101075997).
* L-Arginine => L-Arginyl-tRNA(Arg). ATP + L-Arginine + tRNA(Arg) <=> AMP + Diphosphate + L-Arginyl-tRNA(Arg) (R03646, EC 6.1.1.19). Catalysed by arginyl-tRNA synthetase: rars1 (101074135), rars2 (101079081).
* L-Asparagine => L-Asparaginyl-tRNA(Asn). ATP + L-Asparagine + tRNA(Asn) <=> AMP + Diphosphate + L-Asparaginyl-tRNA(Asn) (R03648, EC 6.1.1.22). Catalysed by asparaginyl-tRNA synthetase: 101066548, nars2 (101070823), 115250122, 115250123.
* L-Asparaginyl-tRNA(Asn) => L-Aspartyl-tRNA(Asn). L-Asparaginyl-tRNA(Asn) + L-Glutamate + Orthophosphate + ADP <=> L-Aspartyl-tRNA(Asn) + L-Glutamine + ATP + H2O (R04212, EC 6.3.5.6). Catalysed by aspartyl-tRNA(Asn)/glutamyl-tRNA(Gln) amidotransferase subunit A: qrsl1 (101078275); aspartyl-tRNA(Asn)/glutamyl-tRNA(Gln) amidotransferase subunit B: gatb (101062037); aspartyl-tRNA(Asn)/glutamyl-tRNA(Gln) amidotransferase subunit C: gatc (101075264).
* L-Cysteine => L-Cysteinyl-tRNA(Cys). ATP + L-Cysteine + tRNA(Cys) <=> AMP + Diphosphate + L-Cysteinyl-tRNA(Cys) (R03650, EC 6.1.1.16). Catalysed by cysteinyl-tRNA synthetase: cars2 (101067879), cars1 (101074195).
* L-Glutamine => Glutaminyl-tRNA. ATP + L-Glutamine + tRNA(Gln) <=> AMP + Diphosphate + Glutaminyl-tRNA (R03652, EC 6.1.1.18). Catalysed by glutaminyl-tRNA synthetase: qars1 (101072363).
* Glutaminyl-tRNA => L-Glutamyl-tRNA(Gln). Glutaminyl-tRNA + L-Glutamate + Orthophosphate + ADP <=> L-Glutamyl-tRNA(Gln) + L-Glutamine + ATP + H2O (R03905, EC 6.3.5.7). Catalysed by aspartyl-tRNA(Asn)/glutamyl-tRNA(Gln) amidotransferase subunit A: qrsl1; aspartyl-tRNA(Asn)/glutamyl-tRNA(Gln) amidotransferase subunit B: gatb; aspartyl-tRNA(Asn)/glutamyl-tRNA(Gln) amidotransferase subunit C: gatc.
* Glycine => Glycyl-tRNA(Gly). ATP + Glycine + tRNA(Gly) <=> AMP + Diphosphate + Glycyl-tRNA(Gly) (R03654, EC 6.1.1.14). Catalysed by glycyl-tRNA synthetase: gars1 (101078021).
* L-Histidine => L-Histidyl-tRNA(His). ATP + L-Histidine + tRNA(His) <=> AMP + Diphosphate + L-Histidyl-tRNA(His) (R03655, EC 6.1.1.21). Catalysed by histidyl-tRNA synthetase: hars (101063477).
* L-Isoleucine => L-Isoleucyl-tRNA(Ile). ATP + L-Isoleucine + tRNA(Ile) <=> AMP + Diphosphate + L-Isoleucyl-tRNA(Ile) (R03656, EC 6.1.1.5). Catalysed by isoleucyl-tRNA synthetase: iars1 (101062712), iars2 (101078502).
* L-Leucine => L-Leucyl-tRNA. ATP + L-Leucine + tRNA(Leu) <=> AMP + Diphosphate + L-Leucyl-tRNA (R03657, EC 6.1.1.4). Catalysed by leucyl-tRNA synthetase: lars2 (101064913), lars1b (101072345).
* L-Lysine => L-Lysyl-tRNA. ATP + L-Lysine + tRNA(Lys) <=> AMP + Diphosphate + L-Lysyl-tRNA (R03658, EC 6.1.1.6). Catalysed by lysyl-tRNA synthetase, class II: kars1 (101076510).
* L-Methionine => L-Methionyl-tRNA. ATP + L-Methionine + tRNA(Met) <=> AMP + Diphosphate + L-Methionyl-tRNA (R03659, EC 6.1.1.10). Catalysed by methionyl-tRNA synthetase: mars1 (101062044), mars2 (101073979).
* L-Methionyl-tRNA + 10-Formyltetrahydrofolate <=> Tetrahydrofolate + N-Formylmethionyl-tRNA (R03940, EC 2.1.2.9). Catalysed by methionyl-tRNA formyltransferase: mtfmt (101079716).
* L-Phenylalanine => L-Phenylalanyl-tRNA(Phe). ATP + L-Phenylalanine + tRNA(Phe) <=> AMP + Diphosphate + L-Phenylalanyl-tRNA(Phe) (R03660, EC 6.1.1.20). Catalysed by phenylalanyl-tRNA synthetase alpha chain: farsa (101067462), fars2 (101080093); phenylalanyl-tRNA synthetase beta chain: farsb (101070214).
* L-Proline => L-Prolyl-tRNA(Pro). ATP + L-Proline + tRNA(Pro) <=> AMP + Diphosphate + L-Prolyl-tRNA(Pro) (R03661, EC 6.1.1.15). Catalysed by prolyl-tRNA synthetase: pars2 (101073858); bifunctional glutamyl/prolyl-tRNA synthetase: eprs1 (101073154).
* L-Serine => L-Seryl-tRNA(Ser). ATP + L-Serine + tRNA(Ser) <=> AMP + Diphosphate + L-Seryl-tRNA(Ser) (R03662, EC 6.1.1.11). Catalysed by seryl-tRNA synthetase: sars1 (101072231), sars2 (101072706).
* L-Threonine => L-Threonyl-tRNA(Thr). ATP + L-Threonine + tRNA(Thr) <=> AMP + Diphosphate + L-Threonyl-tRNA(Thr) (R03663, EC 6.1.1.3). Catalysed by threonyl-tRNA synthetase: tars3 (101068426), 101074380, tars1 (101077004).
* L-Tryptophan => L-Tryptophanyl-tRNA(Trp). ATP + L-Tryptophan + tRNA(Trp) <=> AMP + Diphosphate + L-Tryptophanyl-tRNA(Trp) (R03664, EC 6.1.1.2). Catalysed by tryptophanyl-tRNA synthetase: wars1 (101069814), wars2 (101070571).
* L-Valine => L-Valyl-tRNA(Val). ATP + L-Valine + tRNA(Val) <=> AMP + Diphosphate + L-Valyl-tRNA(Val) (R03665, EC 6.1.1.9). Catalysed by valyl-tRNA synthetase: vars2 (101075864), vars1 (101077855).
* L-Aspartate => L-Aspartyl-tRNA(Asp). tRNA(Asp) + L-Aspartate + ATP <=> L-Aspartyl-tRNA(Asp) + Diphosphate + AMP (R05577, EC 6.1.1.12). Catalysed by aspartyl-tRNA synthetase: dars2 (101065475); aspartyl-tRNA synthetase: dars1 (101061093).
* L-Glutamate => L-Glutamyl-tRNA(Glu). tRNA(Glu) + L-Glutamate + ATP <=> L-Glutamyl-tRNA(Glu) + Diphosphate + AMP (R05578, EC 6.1.1.17). Catalysed by glutamyl-tRNA synthetase: ears2 (101074734); bifunctional glutamyl/prolyl-tRNA synthetase: eprs1.
* L-Serine => L-Seryl-tRNA(Sec). ATP + L-Serine + tRNA(Sec) <=> AMP + Diphosphate + L-Seryl-tRNA(Sec) (R08218, EC 6.1.1.11). Catalysed by seryl-tRNA synthetase: sars1, sars2.
* L-Seryl-tRNA(Sec) => O-Phosphoseryl-tRNA(Sec). L-Seryl-tRNA(Sec) + ATP <=> O-Phosphoseryl-tRNA(Sec) + ADP (R08223, EC 2.7.1.164). Catalysed by O-phosphoseryl-tRNA(Sec) kinase: pstk (101079271).
* O-Phosphoseryl-tRNA(Sec) => L-Selenocysteinyl-tRNA(Sec). O-Phosphoseryl-tRNA(Sec) + Selenophosphoric acid + H2O <=> L-Selenocysteinyl-tRNA(Sec) + 2 Orthophosphate (R08224, EC 2.9.1.2). Catalysed by O-phospho-L-seryl-tRNASec:L-selenocysteinyl-tRNA synthase: sepsecs (101064634).

Other genes on the map:
* trnah-gug (115247438): tRNA His [K14226]
* trnah-gug (115247439): tRNA His [K14226]
* trnah-gug (115247440): tRNA His [K14226]
* trnah-gug (115247441): tRNA His [K14226]
* trnah-gug (115247442): tRNA His [K14226]
* trnah-gug (115247443): tRNA His [K14226]
* trnah-gug (115249456): tRNA His [K14226]
* trnah-gug (115249467): tRNA His [K14226]
* trnah-gug (115251156): tRNA His [K14226]
* trnah-gug (115251890): tRNA His [K14226]
* trnah-gug (115251891): tRNA His [K14226]
* trnah-gug (115251892): tRNA His [K14226]
* trnah-gug (115251894): tRNA His [K14226]
* trnah-gug (115251895): tRNA His [K14226]
* trnah-gug (115251896): tRNA His [K14226]
* trnah-gug (115252270): tRNA His [K14226]
* trnah-gug (115252272): tRNA His [K14226]
* trnah-gug (115252273): tRNA His [K14226]
* KEF89_t17 (64986108): tRNA His [K14226]
* KEF89_t06 (64986115): tRNA-Met [K14230]
